LPS lipid A biosynthesis in Thalassovita taeanensis

Class: Bacterial outer membrane biogenesis. Proteins placed by automatic annotation (unreviewed entries).

Member: glucosamine-1-phosphate N-acetyltransferase (EC 2.3.1.157); UDP-N-acetylglucosamine diphosphorylase (EC 2.7.7.23). Genes: glmU (SAMN04488092_106143, A0A1H9FMF0)
  alpha-D-glucosamine 1-phosphate + acetyl-CoA = N-acetyl-alpha-D-glucosamine 1-phosphate + CoA + H(+) [RHEA:13725]
  N-acetyl-alpha-D-glucosamine 1-phosphate + UTP + H(+) = UDP-N-acetyl-alpha-D-glucosamine + diphosphate [RHEA:13509]
Member: UDP-3-O-(3-hydroxymyristoyl)glucosamine N-acyltransferase (EC 2.3.1.191). Genes: lpxD (SAMN04488092_101262, A0A1H8Z276)
  a UDP-3-O-[(3R)-3-hydroxyacyl]-alpha-D-glucosamine + a (3R)-hydroxyacyl-[ACP] = a UDP-2-N,3-O-bis[(3R)-3-hydroxyacyl]-alpha-D-glucosamine + holo-[ACP] + H(+) [RHEA:53836]
